Flagellar assembly - Pseudomonas iranensis
KEGG pathway pie02040
Organism: Pseudomonas iranensis (Prokaryotes > Bacteria > other Gammaproteobacteria > Pseudomonas)
Derived from the reference map by orthology, which does not show that the pathway is active here.
Only part of this genome's gene assignments is listed here.
Class: Cellular Processes > Cell motility

## Genes
- flgA (HU724_021285): flagellar basal body P-ring formation protein FlgA [K02386]
- flgB (HU724_021270): flagellar basal-body rod protein FlgB [K02387]
- flgC (HU724_021265): flagellar basal-body rod protein FlgC [K02388]
- flgD (HU724_021260): flagellar basal-body rod modification protein FlgD [K02389]
- flgE (HU724_021255): flagellar hook protein FlgE [K02390]
- flgG (HU724_008190): flagellar basal-body rod protein FlgG [K02392]
- flgH (HU724_008195): flagellar L-ring protein FlgH [K02393]
- flgJ (HU724_008205): peptidoglycan hydrolase FlgJ [K02395]
- flgK (HU724_008210): flagellar hook-associated protein 1 [K02396]
- HU724_008215: flagellar hook-associated protein 3 [K02397]
- flgM (HU724_021290): negative regulator of flagellin synthesis FlgM [K02398]
- HU724_021295: flagellar protein FlgN [K02399]
- flhA (HU724_008470): flagellar biosynthesis protein FlhA [K02400]
- flhB (HU724_008435): flagellar biosynthesis protein FlhB [K02401]
- HU724_008310: flagellin FliC [K02406]
- fliD (HU724_008320): flagellar hook-associated protein 2 [K02407]
- fliE (HU724_008350): flagellar hook-basal body complex protein FliE [K02408]
- fliF (HU724_008355): flagellar M-ring protein FliF [K02409]
- fliG (HU724_008360): flagellar motor switch protein FliG [K02410]
- fliH (HU724_008365): flagellar assembly protein FliH [K02411]
- fliI (HU724_008370): flagellar protein export ATPase FliI [K02412; EC 7.4.2.8]
- fliJ (HU724_008375): flagellar protein FliJ [K02413]
- fliL (HU724_008400): flagellar protein FliL [K02415]
- fliL (HU724_027125): flagellar protein FliL [K02415]
- fliM (HU724_008405): flagellar motor switch protein FliM [K02416]
- fliN (HU724_008410): flagellar motor switch protein FliN [K02417]
- fliO (HU724_008415): flagellar protein FliO/FliZ [K02418]
- fliP (HU724_008420): flagellar biosynthesis protein FliP [K02419]
- fliQ (HU724_008425): flagellar biosynthesis protein FliQ [K02420]
- fliR (HU724_008430): flagellar biosynthesis protein FliR [K02421]
- fliS (HU724_008325): flagellar secretion chaperone FliS [K02422]
- tcyJ (HU724_002110): cystine ABC transporter substrate-binding protein [K02424]
- HU724_026875: transporter substrate-binding domain-containing protein [K02424]
- motA (HU724_003455): flagellar motor stator protein MotA [K02556]
- HU724_008510: flagellar motor protein [K02556]
- motB (HU724_003460): flagellar motor protein MotB [K02557]
- motD (HU724_008515): flagellar motor protein MotD [K02557]
- rpoD (HU724_025730): RNA polymerase primary sigma factor [K03086]
- HU724_005190: RNA polymerase factor sigma-54 [K03092]
- HU724_008335: sigma-54 dependent transcriptional regulator [K10941]
- HU724_022525: OmpA family protein [K21218]
